Synthesis of DNA

Organism: Lactuca sativa
Source: Plant Reactome R-LSA-9675868; GO: DNA replication (GO:0006260)

Inferred computationally, by protein orthology, from the curated rice pathway; names of forms and residue numbers follow that pathway's proteins.

Parent pathway: S phase
Sub-pathways:
- DNA replication Initiation (followed by: DNA strand Elongation)
- DNA strand Elongation (followed by: Maturation)
- Maturation

Genes (sub-pathways included) (32): gene-LSAT_1X62320, gene-LSAT_1X64561, gene-LSAT_1X78580, gene-LSAT_1X79981, gene-LSAT_2X103681, gene-LSAT_2X63520, gene-LSAT_2X84960, gene-LSAT_3X29520, gene-LSAT_3X33321, gene-LSAT_3X34541, gene-LSAT_3X5320, gene-LSAT_3X68481, gene-LSAT_4X144501, gene-LSAT_4X27921, gene-LSAT_4X44681, gene-LSAT_5X120180, gene-LSAT_5X132400, gene-LSAT_5X163440, gene-LSAT_5X68921, gene-LSAT_7X101281, gene-LSAT_7X102200, gene-LSAT_7X23500, gene-LSAT_7X30521, gene-LSAT_8X12580, gene-LSAT_8X139661, gene-LSAT_8X60021, gene-LSAT_8X77441, gene-LSAT_8X89600, gene-LSAT_9X100181, gene-LSAT_9X46181, gene-LSAT_9X71120, gene-LSAT_9X76400